Serine biosynthesis in Kiritimatiella glycovorans L21-Fru-AB

Genome GCF_001017655.1 (Other_Bacteria); 4 of 4 orthologous groups present.

- SerA, Phosphoglycerate dehydrogenase (COG0111; EC 1.1.1.95): L21SP4_RS02735 (WP_074041520.1, 396 aa), L21SP4_RS04735 (WP_052881582.1, 525 aa)
- SerC, Phosphoserine aminotransferase (COG1932; EC 2.6.1.52): L21SP4_RS04140 (WP_052881477.1, 360 aa)
- SerB, Phosphoserine phosphatase (COG0560; EC 3.1.3.3): L21SP4_RS09985 (WP_082116686.1, 481 aa)
- GlyA, Glycine/serine hydroxymethyltransferase (COG0112; EC 2.1.2.1): L21SP4_RS03475 (WP_201774677.1, 208 aa), L21SP4_RS09075 (WP_269464919.1, 423 aa)
